A KEGG organism pathway
Organism: Collimonas arenae (Prokaryotes > Bacteria > Betaproteobacteria > Collimonas)
Genes are placed on KEGG's reference pathway by orthology. The organism may not use every step.

[Reaction sequence 1]
Step 1: Acetyl-[acyl-carrier protein] + Malonyl-[acyl-carrier protein] => Acetoacetyl-[acp]. Acetyl-[acyl-carrier protein] + Malonyl-[acyl-carrier protein] <=> Acetoacetyl-[acp] + CO2 + Acyl-carrier protein (R04355, EC 2.3.1.179, 2.3.1.41). Catalysed by 3-oxoacyl-[acyl-carrier-protein] synthase I: LT85_2721; 3-oxoacyl-[acyl-carrier-protein] synthase II: LT85_1696, LT85_2718.
Step 2: Acetoacetyl-[acp] <=> (3R)-3-Hydroxybutanoyl-[acyl-carrier protein]. (3R)-3-Hydroxybutanoyl-[acyl-carrier protein] + NADP+ <=> Acetoacetyl-[acp] + NADPH + H+ (R04533, EC 1.1.1.100). Catalysed by 3-oxoacyl-[acyl-carrier protein] reductase: LT85_2440, LT85_3975, LT85_1694, LT85_3588, LT85_2719.
Step 3: (3R)-3-Hydroxybutanoyl-[acyl-carrier protein] <=> But-2-enoyl-[acyl-carrier protein]. (3R)-3-Hydroxybutanoyl-[acyl-carrier protein] <=> But-2-enoyl-[acyl-carrier protein] + H2O (R04428, EC 4.2.1.59). Catalysed by 3-hydroxyacyl-[acyl-carrier-protein] dehydratase: LT85_3419.
Step 4: But-2-enoyl-[acyl-carrier protein] <=> Butyryl-[acp]. Butyryl-[acp] + NAD+ <=> But-2-enoyl-[acyl-carrier protein] + NADH + H+ (R04429, EC 1.3.1.9). Catalysed by enoyl-[acyl-carrier protein] reductase I: LT85_3304. Alternatively: Butyryl-[acp] + NADP+ <=> But-2-enoyl-[acyl-carrier protein] + NADPH + H+ (R04430, EC 1.3.1.10). Catalysed by enoyl-[acyl-carrier protein] reductase I: LT85_3304.
Step 5: Butyryl-[acp] + Malonyl-[acyl-carrier protein] => 3-Oxohexanoyl-[acp]. Butyryl-[acp] + Malonyl-[acyl-carrier protein] <=> 3-Oxohexanoyl-[acp] + CO2 + Acyl-carrier protein (R04952, EC 2.3.1.179, 2.3.1.41). Catalysed by 3-oxoacyl-[acyl-carrier-protein] synthase I: LT85_2721; 3-oxoacyl-[acyl-carrier-protein] synthase II: LT85_1696, LT85_2718.
Step 6: 3-Oxohexanoyl-[acp] <=> (3R)-3-Hydroxyhexanoyl-[acyl-carrier protein]. (3R)-3-Hydroxyhexanoyl-[acyl-carrier protein] + NADP+ <=> 3-Oxohexanoyl-[acp] + NADPH + H+ (R04953, EC 1.1.1.100). Catalysed by 3-oxoacyl-[acyl-carrier protein] reductase: LT85_2440, LT85_3975, LT85_1694, LT85_3588, LT85_2719.
Step 7: (3R)-3-Hydroxyhexanoyl-[acyl-carrier protein] <=> trans-Hex-2-enoyl-[acp]. (3R)-3-Hydroxyhexanoyl-[acyl-carrier protein] <=> trans-Hex-2-enoyl-[acp] + H2O (R04954, EC 4.2.1.59). Catalysed by 3-hydroxyacyl-[acyl-carrier-protein] dehydratase: LT85_3419.
Step 8: trans-Hex-2-enoyl-[acp] <=> Hexanoyl-[acp]. Hexanoyl-[acp] + NAD+ <=> trans-Hex-2-enoyl-[acp] + NADH + H+ (R04955, EC 1.3.1.9). Catalysed by enoyl-[acyl-carrier protein] reductase I: LT85_3304. Alternatively: Hexanoyl-[acp] + NADP+ <=> trans-Hex-2-enoyl-[acp] + NADPH + H+ (R04956, EC 1.3.1.10). Catalysed by enoyl-[acyl-carrier protein] reductase I: LT85_3304.
Step 9: Hexanoyl-[acp] + Malonyl-[acyl-carrier protein] => 3-Oxooctanoyl-[acp]. Hexanoyl-[acp] + Malonyl-[acyl-carrier protein] <=> 3-Oxooctanoyl-[acp] + CO2 + Acyl-carrier protein (R04957, EC 2.3.1.179, 2.3.1.41). Catalysed by 3-oxoacyl-[acyl-carrier-protein] synthase I: LT85_2721; 3-oxoacyl-[acyl-carrier-protein] synthase II: LT85_1696, LT85_2718.
Step 10: 3-Oxooctanoyl-[acp] <=> (3R)-3-Hydroxyoctanoyl-[acyl-carrier protein]. (3R)-3-Hydroxyoctanoyl-[acyl-carrier protein] + NADP+ <=> 3-Oxooctanoyl-[acp] + NADPH + H+ (R04536, EC 1.1.1.100). Catalysed by 3-oxoacyl-[acyl-carrier protein] reductase: LT85_2440, LT85_3975, LT85_1694, LT85_3588, LT85_2719.
Step 11: (3R)-3-Hydroxyoctanoyl-[acyl-carrier protein] <=> trans-Oct-2-enoyl-[acp]. (3R)-3-Hydroxyoctanoyl-[acyl-carrier protein] <=> trans-Oct-2-enoyl-[acp] + H2O (R04537, EC 4.2.1.59). Catalysed by 3-hydroxyacyl-[acyl-carrier-protein] dehydratase: LT85_3419.
Step 12: trans-Oct-2-enoyl-[acp] <=> Octanoyl-[acp]. Octanoyl-[acp] + NAD+ <=> trans-Oct-2-enoyl-[acp] + NADH + H+ (R04958, EC 1.3.1.9). Catalysed by enoyl-[acyl-carrier protein] reductase I: LT85_3304. Alternatively: Octanoyl-[acp] + NADP+ <=> trans-Oct-2-enoyl-[acp] + NADPH + H+ (R04959, EC 1.3.1.10). Catalysed by enoyl-[acyl-carrier protein] reductase I: LT85_3304.
Step 13: Octanoyl-[acp] + Malonyl-[acyl-carrier protein] => 3-Oxodecanoyl-[acp]. Octanoyl-[acp] + Malonyl-[acyl-carrier protein] <=> 3-Oxodecanoyl-[acp] + CO2 + Acyl-carrier protein (R04960, EC 2.3.1.179, 2.3.1.41). Catalysed by 3-oxoacyl-[acyl-carrier-protein] synthase I: LT85_2721; 3-oxoacyl-[acyl-carrier-protein] synthase II: LT85_1696, LT85_2718.
Step 14: 3-Oxodecanoyl-[acp] <=> (3R)-3-Hydroxydecanoyl-[acyl-carrier protein]. (3R)-3-Hydroxydecanoyl-[acyl-carrier protein] + NADP+ <=> 3-Oxodecanoyl-[acp] + NADPH (R04534, EC 1.1.1.100). Catalysed by 3-oxoacyl-[acyl-carrier protein] reductase: LT85_2440, LT85_3975, LT85_1694, LT85_3588, LT85_2719.
Step 15: (3R)-3-Hydroxydecanoyl-[acyl-carrier protein] <=> trans-Dec-2-enoyl-[acp]. (3R)-3-Hydroxydecanoyl-[acyl-carrier protein] <=> trans-Dec-2-enoyl-[acp] + H2O (R04535, EC 4.2.1.59). Catalysed by 3-hydroxyacyl-[acyl-carrier-protein] dehydratase: LT85_3419.
Step 16: trans-Dec-2-enoyl-[acp] <=> Decanoyl-[acp]. Decanoyl-[acp] + NAD+ <=> trans-Dec-2-enoyl-[acp] + NADH + H+ (R04961, EC 1.3.1.9). Catalysed by enoyl-[acyl-carrier protein] reductase I: LT85_3304. Alternatively: Decanoyl-[acp] + NADP+ <=> trans-Dec-2-enoyl-[acp] + NADPH + H+ (R04962, EC 1.3.1.10). Catalysed by enoyl-[acyl-carrier protein] reductase I: LT85_3304.
Step 17: Decanoyl-[acp] + Malonyl-[acyl-carrier protein] => 3-Oxododecanoyl-[acp]. Decanoyl-[acp] + Malonyl-[acyl-carrier protein] <=> 3-Oxododecanoyl-[acp] + CO2 + Acyl-carrier protein (R04963, EC 2.3.1.179, 2.3.1.41). Catalysed by 3-oxoacyl-[acyl-carrier-protein] synthase I: LT85_2721; 3-oxoacyl-[acyl-carrier-protein] synthase II: LT85_1696, LT85_2718.
Step 18: 3-Oxododecanoyl-[acp] <=> (3R)-3-Hydroxydodecanoyl-[acyl-carrier protein]. (3R)-3-Hydroxydodecanoyl-[acyl-carrier protein] + NADP+ <=> 3-Oxododecanoyl-[acp] + NADPH + H+ (R04964, EC 1.1.1.100). Catalysed by 3-oxoacyl-[acyl-carrier protein] reductase: LT85_2440, LT85_3975, LT85_1694, LT85_3588, LT85_2719.
Step 19: (3R)-3-Hydroxydodecanoyl-[acyl-carrier protein] <=> trans-Dodec-2-enoyl-[acp]. (3R)-3-Hydroxydodecanoyl-[acyl-carrier protein] <=> trans-Dodec-2-enoyl-[acp] + H2O (R04965, EC 4.2.1.59). Catalysed by 3-hydroxyacyl-[acyl-carrier-protein] dehydratase: LT85_3419.
Step 20: trans-Dodec-2-enoyl-[acp] <=> Dodecanoyl-[acyl-carrier protein]. Dodecanoyl-[acyl-carrier protein] + NAD+ <=> trans-Dodec-2-enoyl-[acp] + NADH + H+ (R04724, EC 1.3.1.9). Catalysed by enoyl-[acyl-carrier protein] reductase I: LT85_3304. Alternatively: Dodecanoyl-[acyl-carrier protein] + NADP+ <=> trans-Dodec-2-enoyl-[acp] + NADPH + H+ (R04725, EC 1.3.1.10). Catalysed by enoyl-[acyl-carrier protein] reductase I: LT85_3304.
Step 21: Dodecanoyl-[acyl-carrier protein] + Malonyl-[acyl-carrier protein] => 3-Oxotetradecanoyl-[acp]. Dodecanoyl-[acyl-carrier protein] + Malonyl-[acyl-carrier protein] <=> 3-Oxotetradecanoyl-[acp] + CO2 + Acyl-carrier protein (R04726, EC 2.3.1.179, 2.3.1.41). Catalysed by 3-oxoacyl-[acyl-carrier-protein] synthase I: LT85_2721; 3-oxoacyl-[acyl-carrier-protein] synthase II: LT85_1696, LT85_2718.
Step 22: 3-Oxotetradecanoyl-[acp] <=> (3R)-3-Hydroxytetradecanoyl-[acyl-carrier protein]. (3R)-3-Hydroxytetradecanoyl-[acyl-carrier protein] + NADP+ <=> 3-Oxotetradecanoyl-[acp] + NADPH + H+ (R04566, EC 1.1.1.100). Catalysed by 3-oxoacyl-[acyl-carrier protein] reductase: LT85_2440, LT85_3975, LT85_1694, LT85_3588, LT85_2719.
Step 23: (3R)-3-Hydroxytetradecanoyl-[acyl-carrier protein] <=> trans-Tetradec-2-enoyl-[acp]. (3R)-3-Hydroxytetradecanoyl-[acyl-carrier protein] <=> trans-Tetradec-2-enoyl-[acp] + H2O (R04568, EC 4.2.1.59). Catalysed by 3-hydroxyacyl-[acyl-carrier-protein] dehydratase: LT85_3419.
Step 24: trans-Tetradec-2-enoyl-[acp] <=> Tetradecanoyl-[acp]. Tetradecanoyl-[acp] + NAD+ <=> trans-Tetradec-2-enoyl-[acp] + NADH + H+ (R04966, EC 1.3.1.9). Catalysed by enoyl-[acyl-carrier protein] reductase I: LT85_3304. Alternatively: Tetradecanoyl-[acp] + NADP+ <=> trans-Tetradec-2-enoyl-[acp] + NADPH + H+ (R04967, EC 1.3.1.10). Catalysed by enoyl-[acyl-carrier protein] reductase I: LT85_3304.
Step 25: Tetradecanoyl-[acp] + Malonyl-[acyl-carrier protein] => 3-Oxohexadecanoyl-[acp]. Tetradecanoyl-[acp] + Malonyl-[acyl-carrier protein] <=> 3-Oxohexadecanoyl-[acp] + CO2 + Acyl-carrier protein (R04968, EC 2.3.1.179, 2.3.1.41). Catalysed by 3-oxoacyl-[acyl-carrier-protein] synthase I: LT85_2721; 3-oxoacyl-[acyl-carrier-protein] synthase II: LT85_1696, LT85_2718.
Step 26: 3-Oxohexadecanoyl-[acp] <=> (3R)-3-Hydroxypalmitoyl-[acyl-carrier protein]. (3R)-3-Hydroxypalmitoyl-[acyl-carrier protein] + NADP+ <=> 3-Oxohexadecanoyl-[acp] + NADPH + H+ (R04543, EC 1.1.1.100). Catalysed by 3-oxoacyl-[acyl-carrier protein] reductase: LT85_2440, LT85_3975, LT85_1694, LT85_3588, LT85_2719.
Step 27: (3R)-3-Hydroxypalmitoyl-[acyl-carrier protein] <=> trans-Hexadec-2-enoyl-[acp]. (3R)-3-Hydroxypalmitoyl-[acyl-carrier protein] <=> trans-Hexadec-2-enoyl-[acp] + H2O (R04544, EC 4.2.1.59). Catalysed by 3-hydroxyacyl-[acyl-carrier-protein] dehydratase: LT85_3419.
Step 28: trans-Hexadec-2-enoyl-[acp] <=> Hexadecanoyl-[acp]. Hexadecanoyl-[acp] + NAD+ <=> trans-Hexadec-2-enoyl-[acp] + NADH + H+ (R04969, EC 1.3.1.9). Catalysed by enoyl-[acyl-carrier protein] reductase I: LT85_3304. Alternatively: Hexadecanoyl-[acp] + NADP+ <=> trans-Hexadec-2-enoyl-[acp] + NADPH + H+ (R04970, EC 1.3.1.10). Catalysed by enoyl-[acyl-carrier protein] reductase I: LT85_3304.

[Reaction sequence 2 (genes listed for only part of it)]
Step 1: Acetyl-CoA <=> Malonyl-CoA. ATP + Acetyl-CoA + HCO3- <=> ADP + Orthophosphate + Malonyl-CoA (R00742, EC 6.4.1.2). Catalysed by acetyl-CoA carboxylase, biotin carboxylase subunit: LT85_0858; acetyl-CoA carboxylase carboxyl transferase subunit alpha: LT85_2306; acetyl-CoA carboxylase carboxyl transferase subunit beta: LT85_2744; acetyl-CoA carboxylase biotin carboxyl carrier protein: LT85_0859.
Step 2: Malonyl-CoA => Malonyl-[acyl-carrier protein]. Malonyl-CoA + Acyl-carrier protein <=> CoA + Malonyl-[acyl-carrier protein] (R01626, EC 2.3.1.39). Catalysed by [acyl-carrier-protein] S-malonyltransferase: LT85_3014, LT85_1693.
Step 3: From the substrate of step 1: Acetyl-CoA => Acetyl-[acyl-carrier protein]. Reaction R01624. No gene is listed for this step.
Step 4: Acetyl-[acyl-carrier protein] + Malonyl-[acyl-carrier protein] => Acetoacetyl-[acp]. Reaction R04355 (LT85_2721, LT85_1696, LT85_2718), as in step 1 of reaction sequence 1.
* Alternative to steps 3-4: Acetyl-CoA + Malonyl-[acyl-carrier protein] => Acetoacetyl-[acp]. Acetyl-CoA + Malonyl-[acyl-carrier protein] <=> Acetoacetyl-[acp] + CoA + CO2 (R10707, EC 2.3.1.180). Catalysed by 3-oxoacyl-[acyl-carrier-protein] synthase III: LT85_1692.

[Further reactions]
* Hexadecanoic acid => Palmitoyl-CoA. ATP + Hexadecanoic acid + CoA <=> AMP + Palmitoyl-CoA + Diphosphate (R01280, EC 6.2.1.3). Catalysed by long-chain-fatty-acid---CoA ligase: LT85_4543, LT85_4544, LT85_3598.
* Acyl-[acyl-carrier protein] + Malonyl-[acyl-carrier protein] => 3-Oxoacyl-[acyl-carrier protein]. Acyl-[acyl-carrier protein] + Malonyl-[acyl-carrier protein] <=> 3-Oxoacyl-[acyl-carrier protein] + CO2 + Acyl-carrier protein (R02768, EC 2.3.1.179, 2.3.1.41). Catalysed by 3-oxoacyl-[acyl-carrier-protein] synthase I: LT85_2721; 3-oxoacyl-[acyl-carrier-protein] synthase II: LT85_1696, LT85_2718.
* 3-Oxoacyl-[acyl-carrier protein] <=> (3R)-3-Hydroxyacyl-[acyl-carrier protein]. (3R)-3-Hydroxyacyl-[acyl-carrier protein] + NADP+ <=> 3-Oxoacyl-[acyl-carrier protein] + NADPH + H+ (R02767, EC 1.1.1.100). Catalysed by 3-oxoacyl-[acyl-carrier protein] reductase: LT85_2440, LT85_3975, LT85_1694, LT85_3588, LT85_2719.
* (3R)-3-Hydroxyacyl-[acyl-carrier protein] <=> trans-2,3-Dehydroacyl-[acyl-carrier protein]. (3R)-3-Hydroxyacyl-[acyl-carrier protein] <=> trans-2,3-Dehydroacyl-[acyl-carrier protein] + H2O (R10208, EC 4.2.1.59). Catalysed by 3-hydroxyacyl-[acyl-carrier-protein] dehydratase: LT85_3419.
* trans-2,3-Dehydroacyl-[acyl-carrier protein] <=> Acyl-[acyl-carrier protein]. Acyl-[acyl-carrier protein] + NAD+ <=> trans-2,3-Dehydroacyl-[acyl-carrier protein] + NADH + H+ (R01403, EC 1.3.1.9). Catalysed by enoyl-[acyl-carrier protein] reductase I: LT85_3304.
* trans-2,3-Dehydroacyl-[acyl-carrier protein] <=> Acyl-[acyl-carrier protein]. Acyl-[acyl-carrier protein] + NADP+ <=> trans-2,3-Dehydroacyl-[acyl-carrier protein] + NADPH + H+ (R01404, EC 1.3.1.10). Catalysed by enoyl-[acyl-carrier protein] reductase I: LT85_3304.
* Hexadecanoyl-[acp] + Malonyl-[acyl-carrier protein] => 3-Oxostearoyl-[acp]. Hexadecanoyl-[acp] + Malonyl-[acyl-carrier protein] <=> 3-Oxostearoyl-[acp] + Acyl-carrier protein + CO2 (R07762, EC 2.3.1.179, 2.3.1.41). Catalysed by 3-oxoacyl-[acyl-carrier-protein] synthase I: LT85_2721; 3-oxoacyl-[acyl-carrier-protein] synthase II: LT85_1696, LT85_2718.
* 3-Oxostearoyl-[acp] <=> (3R)-3-Hydroxyoctadecanoyl-[acyl-carrier protein]. 3-Oxostearoyl-[acp] + NADPH + H+ <=> (3R)-3-Hydroxyoctadecanoyl-[acyl-carrier protein] + NADP+ (R07763, EC 1.1.1.100). Catalysed by 3-oxoacyl-[acyl-carrier protein] reductase: LT85_2440, LT85_3975, LT85_1694, LT85_3588, LT85_2719.
* (3R)-3-Hydroxyoctadecanoyl-[acyl-carrier protein] <=> (2E)-Octadecenoyl-[acp]. (3R)-3-Hydroxyoctadecanoyl-[acyl-carrier protein] <=> (2E)-Octadecenoyl-[acp] + H2O (R07764, EC 2.3.1.-, 4.2.1.-). Catalysed by 3-hydroxyacyl-[acyl-carrier-protein] dehydratase: LT85_3419.
* (2E)-Octadecenoyl-[acp] <=> Octadecanoyl-[acyl-carrier protein]. (2E)-Octadecenoyl-[acp] + NADH + H+ <=> Octadecanoyl-[acyl-carrier protein] + NAD+ (R07765, EC 1.3.1.9). Catalysed by enoyl-[acyl-carrier protein] reductase I: LT85_3304.
* Long-chain fatty acid => Long-chain acyl-CoA. ATP + Long-chain fatty acid + CoA <=> AMP + Diphosphate + Long-chain acyl-CoA (R00390, EC 6.2.1.3). Catalysed by long-chain-fatty-acid---CoA ligase: LT85_4543, LT85_4544, LT85_3598.

[Compounds on the reference map, across all species]
Acetyl-CoA; Malonyl-CoA; Palmitoyl-CoA; Acyl-[acyl-carrier protein]; Acyl-carrier protein; Hexadecanoic acid; Malonate; Long-chain fatty acid; 3-Oxoacyl-[acyl-carrier protein]; trans-2,3-Dehydroacyl-[acyl-carrier protein]; (9Z)-Octadecenoic acid; Oleoyl-[acyl-carrier protein]; Malonyl-[acyl-carrier protein]; (3R)-3-Hydroxyacyl-[acyl-carrier protein]; Octadecanoic acid; Decanoic acid; Dodecanoic acid; Long-chain acyl-CoA; Acetyl-[acyl-carrier protein]; Octadecanoyl-[acyl-carrier protein]; cis-Dec-3-enoyl-[acp]; But-2-enoyl-[acyl-carrier protein]; (3R)-3-Hydroxybutanoyl-[acyl-carrier protein]; (3R)-3-Hydroxydecanoyl-[acyl-carrier protein]; (3R)-3-Hydroxyoctanoyl-[acyl-carrier protein]; (3R)-3-Hydroxypalmitoyl-[acyl-carrier protein]; (3R)-3-Hydroxytetradecanoyl-[acyl-carrier protein]; Dodecanoyl-[acyl-carrier protein]; Acetoacetyl-[acp]; Butyryl-[acp]; 3-Oxohexanoyl-[acp]; (3R)-3-Hydroxyhexanoyl-[acyl-carrier protein]; trans-Hex-2-enoyl-[acp]; Hexanoyl-[acp]; 3-Oxooctanoyl-[acp]; trans-Oct-2-enoyl-[acp]; Octanoyl-[acp]; 3-Oxodecanoyl-[acp]; trans-Dec-2-enoyl-[acp]; Decanoyl-[acp]; 3-Oxododecanoyl-[acp]; (3R)-3-Hydroxydodecanoyl-[acyl-carrier protein]; trans-Dodec-2-enoyl-[acp]; 3-Oxotetradecanoyl-[acp]; trans-Tetradec-2-enoyl-[acp]; Tetradecanoyl-[acp]; 3-Oxohexadecanoyl-[acp]; trans-Hexadec-2-enoyl-[acp]; Hexadecanoyl-[acp]; Octanoic acid; Tetradecanoic acid; (9Z)-Hexadecenoic acid; 3-Oxostearoyl-[acp]; (3R)-3-Hydroxyoctadecanoyl-[acyl-carrier protein]; (2E)-Octadecenoyl-[acp]; Hexadecenoyl-[acyl-carrier protein]; Long-chain acyl-[acyl-carrier protein]; n-7 Unsaturated acyl-[acyl-carrier protein]

This pathway is Fatty acid biosynthesis - Collimonas arenae.
KEGG pathway care00061
Class: Metabolism > Lipid metabolism

[Modules complete in this genome]
* beta-Oxidation, acyl-CoA synthesis (M00086)
* Fatty acid biosynthesis, initiation (M00082)
* Fatty acid biosynthesis, elongation (M00083)

[Related pathways]
* Citrate cycle (TCA cycle); Fatty acid degradation; Mycolic acid biosynthesis; beta-Alanine metabolism; Glycerolipid metabolism; Glycerophospholipid metabolism; Pyruvate metabolism; Lipoic acid metabolism
